Organism: Peribacillus deserti. Proteins placed by automatic annotation (unreviewed entries).

Sub-pathway: sn-glycerol 3-phosphate from glycerol
Step 1 of 1: glycerol kinase (EC 2.7.1.30). Genes: glpK (CUU66_11330, A0A2N5M616)
  glycerol + ATP = sn-glycerol 3-phosphate + ADP + H(+) [RHEA:21644]

Sub-pathway: glycerone phosphate from sn-glycerol 3-phosphate (anaerobic route)
Step 1 of 1: glycerol-3-phosphate dehydrogenase (EC 1.1.5.3). Genes: CUU66_11320 (A0A2N5M5Y9)
  a quinone + sn-glycerol 3-phosphate = dihydroxyacetone phosphate + a quinol [RHEA:18977]

Pathway: glycerol degradation via glycerol kinase pathway (polyol metabolism) in Peribacillus deserti.
